Organism: Aquimarina atlantica. Proteins placed by automatic annotation (unreviewed entries).

Sub-pathway: N-formimidoyl-L-glutamate from L-histidine
Step 1 of 3: histidine ammonia-lyase (EC 4.3.1.3). Genes: ATO12_00405 (A0A023BYX8)
  L-histidine = trans-urocanate + NH4(+) [RHEA:21232]
Step 2 of 3: urocanate hydratase (EC 4.2.1.49). Genes: ATO12_00395 (A0A023BZ93)
  4-imidazolone-5-propanoate = trans-urocanate + H2O [RHEA:13101]

Pathway: L-histidine degradation into L-glutamate (amino-acid degradation) in Aquimarina atlantica.
